Organism: Arabis alpina
Source: PlantRegMap
Method: promoter motif matches that lie in conserved elements or pass the FunTFBS conservation filter

Targets with a functional binding site (FunTFBS) (302):
AALP_AA1G003000, AALP_AA1G009000, AALP_AA1G024600, AALP_AA1G038400, AALP_AA1G038500, AALP_AA1G041500, AALP_AA1G045800, AALP_AA1G054500, AALP_AA1G059500, AALP_AA1G064500, AALP_AA1G107300, AALP_AA1G119900, AALP_AA1G124200, AALP_AA1G149900, AALP_AA1G150300, AALP_AA1G165500, AALP_AA1G198900, AALP_AA1G199900, AALP_AA1G203400, AALP_AA1G214900, AALP_AA1G231900, AALP_AA1G232000, AALP_AA1G237000, AALP_AA1G250000, AALP_AA1G253400,
AALP_AA1G255600, AALP_AA1G266200, AALP_AA1G272200, AALP_AA1G274000, AALP_AA1G277500, AALP_AA1G299700, AALP_AA1G310700, AALP_AA1G313800, AALP_AA1G318200, AALP_AA1G350100, AALP_AA2G000100, AALP_AA2G020400, AALP_AA2G032100, AALP_AA2G046300, AALP_AA2G048100, AALP_AA2G066900, AALP_AA2G075800, AALP_AA2G080400, AALP_AA2G101100, AALP_AA2G101700, AALP_AA2G102700, AALP_AA2G112200, AALP_AA2G122900, AALP_AA2G123600, AALP_AA2G126100,
AALP_AA2G130900, AALP_AA2G151000, AALP_AA2G158500, AALP_AA2G188100, AALP_AA2G199900, AALP_AA2G222500, AALP_AA2G231100, AALP_AA3G023500, AALP_AA3G023900, AALP_AA3G026200, AALP_AA3G030500, AALP_AA3G038800, AALP_AA3G042200, AALP_AA3G048700, AALP_AA3G049300, AALP_AA3G050800, AALP_AA3G056400, AALP_AA3G075500, AALP_AA3G081500, AALP_AA3G090500, AALP_AA3G101200, AALP_AA3G104400, AALP_AA3G114500, AALP_AA3G115800, AALP_AA3G115900,
AALP_AA3G119700, AALP_AA3G125200, AALP_AA3G128900, AALP_AA3G133500, AALP_AA3G142800, AALP_AA3G157200, AALP_AA3G168100, AALP_AA3G182900, AALP_AA3G184700, AALP_AA3G211800, AALP_AA3G215700, AALP_AA3G221000, AALP_AA3G279400, AALP_AA3G279500, AALP_AA3G283400, AALP_AA3G292500, AALP_AA3G310100, AALP_AA3G317300, AALP_AA3G336800, AALP_AA3G347000, AALP_AA3G347200, AALP_AA3G350800, AALP_AA3G356000, AALP_AA3G364600, AALP_AA4G000400,
AALP_AA4G013100, AALP_AA4G013200, AALP_AA4G019600, AALP_AA4G045700, AALP_AA4G057300, AALP_AA4G076900, AALP_AA4G079200, AALP_AA4G079300, AALP_AA4G081100, AALP_AA4G082700, AALP_AA4G091000, AALP_AA4G091400, AALP_AA4G103200, AALP_AA4G126500, AALP_AA4G135200, AALP_AA4G135300, AALP_AA4G174700, AALP_AA4G178400, AALP_AA4G189100, AALP_AA4G191200, AALP_AA4G195600, AALP_AA4G214200, AALP_AA4G221400, AALP_AA4G222700, AALP_AA4G246800,
AALP_AA4G248100, AALP_AA4G251900, AALP_AA4G255200, AALP_AA4G257600, AALP_AA4G258200, AALP_AA4G265000, AALP_AA5G005900, AALP_AA5G016500, AALP_AA5G024300, AALP_AA5G040200, AALP_AA5G095500, AALP_AA5G115500, AALP_AA5G132000, AALP_AA5G139900, AALP_AA5G141800, AALP_AA5G144800, AALP_AA5G147400, AALP_AA5G158500, AALP_AA5G161000, AALP_AA5G171300, AALP_AA5G171400, AALP_AA5G175500, AALP_AA5G178200, AALP_AA5G181700, AALP_AA5G196800,
AALP_AA5G202100, AALP_AA5G207000, AALP_AA5G223600, AALP_AA5G223700, AALP_AA5G225700, AALP_AA5G225800, AALP_AA5G226200, AALP_AA5G233700, AALP_AA5G265300, AALP_AA5G275500, AALP_AA5G289600, AALP_AA6G008900, AALP_AA6G014200, AALP_AA6G020100, AALP_AA6G023400, AALP_AA6G036100, AALP_AA6G039900, AALP_AA6G047300, AALP_AA6G063200, AALP_AA6G065200, AALP_AA6G070300, AALP_AA6G092900, AALP_AA6G103900, AALP_AA6G124900, AALP_AA6G156000,
AALP_AA6G156600, AALP_AA6G168200, AALP_AA6G169500, AALP_AA6G174000, AALP_AA6G183500, AALP_AA6G185900, AALP_AA6G190600, AALP_AA6G191100, AALP_AA6G207700, AALP_AA6G218600, AALP_AA6G225100, AALP_AA6G248600, AALP_AA6G255600, AALP_AA6G261700, AALP_AA6G275100, AALP_AA6G278300, AALP_AA6G279900, AALP_AA6G280100, AALP_AA6G294300, AALP_AA6G295200, AALP_AA6G301300, AALP_AA6G322000, AALP_AA6G323100, AALP_AA7G012200, AALP_AA7G015800,
AALP_AA7G027300, AALP_AA7G040200, AALP_AA7G056400, AALP_AA7G057000, AALP_AA7G057900, AALP_AA7G065000, AALP_AA7G072300, AALP_AA7G078900, AALP_AA7G079200, AALP_AA7G083100, AALP_AA7G083500, AALP_AA7G097200, AALP_AA7G123000, AALP_AA7G123500, AALP_AA7G131600, AALP_AA7G144200, AALP_AA7G148400, AALP_AA7G163200, AALP_AA7G170000, AALP_AA7G185200, AALP_AA7G190000, AALP_AA7G200500, AALP_AA7G208000, AALP_AA7G216500, AALP_AA7G218900,
AALP_AA7G228200, AALP_AA7G231400, AALP_AA7G231500, AALP_AA7G231600, AALP_AA7G233300, AALP_AA7G240900, AALP_AA7G251400, AALP_AA7G264900, AALP_AA7G267300, AALP_AA7G268700, AALP_AA8G007800, AALP_AA8G019700, AALP_AA8G019800, AALP_AA8G021400, AALP_AA8G021500, AALP_AA8G022000, AALP_AA8G046400, AALP_AA8G061800, AALP_AA8G062600, AALP_AA8G068700, AALP_AA8G074200, AALP_AA8G083300, AALP_AA8G097800, AALP_AA8G101400, AALP_AA8G105500,
AALP_AA8G111600, AALP_AA8G128900, AALP_AA8G159400, AALP_AA8G175900, AALP_AA8G176000, AALP_AA8G219600, AALP_AA8G221700, AALP_AA8G221800, AALP_AA8G224800, AALP_AA8G225000, AALP_AA8G250800, AALP_AA8G250900, AALP_AA8G280600, AALP_AA8G285200, AALP_AA8G291600, AALP_AA8G301800, AALP_AA8G309400, AALP_AA8G309800, AALP_AA8G316000, AALP_AA8G316100, AALP_AA8G317400, AALP_AA8G323800, AALP_AA8G340600, AALP_AA8G342400, AALP_AA8G342600,
AALP_AA8G385600, AALP_AA8G395400, AALP_AA8G395500, AALP_AA8G416600, AALP_AA8G429200, AALP_AA8G442400, AALP_AA8G444500, AALP_AA8G451400, AALP_AA8G455000, AALP_AA8G455100, AALP_AA8G472200, AALP_AA8G481300, AALP_AA8G484800, AALP_AA8G491000, AALP_AA8G505900, AALP_AA8G513200, AALP_AAs42226U000200, AALP_AAs42301U000600, AALP_AAs42697U000700, AALP_AAs42753U000200, AALP_AAs47157U000300, AALP_AAs47561U001000, AALP_AAs55026U000300, AALP_AAs60756U000100, AALP_AAs68488U001100,
AALP_AAs70636U000200, AALP_AAs75063U000200

Targets with a motif in a conserved element (415):
AALP_AA4G025100 AALP_AA5G190000 AALP_AA1G080300 AALP_AA3G166400 AALP_AA3G103600 AALP_AA2G261100 AALP_AA5G105400 AALP_AA5G139100 AALP_AA8G156700 AALP_AA7G242400 AALP_AA4G159300 AALP_AA6G159400 AALP_AA3G047100 AALP_AA3G160400 AALP_AA8G151600 AALP_AA6G303600 AALP_AAs58682U000200 AALP_AA1G229900 AALP_AA2G047400 AALP_AA4G271900 AALP_AA6G322100 AALP_AA8G511400 AALP_AA1G238600 AALP_AA3G280000 AALP_AA8G197400
AALP_AA8G460200 AALP_AA4G267900 AALP_AA6G313600 AALP_AA7G249600 AALP_AA3G176500 AALP_AA8G376600 AALP_AA4G240500 AALP_AA3G204600 AALP_AA4G191300 AALP_AA4G040300 AALP_AAs46367U000200 AALP_AA8G009600 AALP_AA3G367100 AALP_AA8G348400 AALP_AA5G143300 AALP_AA5G205500 AALP_AA4G115500 AALP_AA3G326500 AALP_AA5G237800 AALP_AA6G293200 AALP_AA2G235100 AALP_AA8G034000 AALP_AA7G171400 AALP_AA5G205600 AALP_AA1G279700
AALP_AA3G235800 AALP_AA2G192700 AALP_AA7G037000 AALP_AA8G486500 AALP_AA1G130400 AALP_AA1G095800 AALP_AA5G089800 AALP_AA5G084300 AALP_AA1G046500 AALP_AA2G095500 AALP_AA2G108400 AALP_AA8G098400 AALP_AA8G032000 AALP_AA8G279600 AALP_AA4G201500 AALP_AA8G129300 AALP_AA4G161900 AALP_AAs55729U000100 AALP_AA5G185400 AALP_AA8G020500 AALP_AA8G126100 AALP_AA8G279500 AALP_AA2G003100 AALP_AA7G195800 AALP_AA5G104700
AALP_AA8G188800 AALP_AA3G090200 AALP_AA3G262600 AALP_AA8G007100 AALP_AA1G151000 AALP_AAs43280U000100 AALP_AA6G204400 AALP_AA5G269500 AALP_AA6G291500 AALP_AA1G137200 AALP_AA6G019900 AALP_AA8G000300 AALP_AA1G028500 AALP_AA8G056900 AALP_AA5G076200 AALP_AA1G151700 AALP_AA8G384100 AALP_AA7G271600 AALP_AAs39140U001100 AALP_AA5G291100 AALP_AA3G209100 AALP_AAs42226U000400 AALP_AA5G179000 AALP_AA8G328000 AALP_AA2G091400
AALP_AA6G333400 AALP_AA8G147200 AALP_AA8G405800 AALP_AA8G001000 AALP_AA8G052600 AALP_AA6G051000 AALP_AA8G429900 AALP_AA6G116300 AALP_AA3G109400 AALP_AA8G114500 AALP_AAs59973U000400 AALP_AA8G371200 AALP_AA1G200000 AALP_AA8G384000 AALP_AA3G343700 AALP_AA2G191600 AALP_AA8G408100 AALP_AA3G294100 AALP_AA3G373400 AALP_AA3G177300 AALP_AA6G327100 AALP_AA3G056600 AALP_AA1G092400 AALP_AA3G284400 AALP_AA1G069700
AALP_AA8G281900 AALP_AAs51321U001000 AALP_AA6G214700 AALP_AA8G377700 AALP_AA2G167600 AALP_AA6G040400 AALP_AA4G246900 AALP_AA3G192800 AALP_AA5G083000 AALP_AA8G396100 AALP_AA8G068600 AALP_AA1G130500 AALP_AA2G091900 AALP_AAs67696U000200 AALP_AA1G225600 AALP_AA4G266700 AALP_AA8G454900 AALP_AA8G261200 AALP_AA6G270300 AALP_AA6G052600 AALP_AA8G170000 AALP_AA1G036200 AALP_AA8G392800 AALP_AA3G264700 AALP_AA6G064300
AALP_AA5G143400 AALP_AA1G064600 AALP_AA1G158800 AALP_AA7G249700 AALP_AA2G242500 AALP_AA3G247300 AALP_AA3G174800 AALP_AA1G221600 AALP_AA6G198100 AALP_AA5G097900 AALP_AA8G489400 AALP_AA7G015700 AALP_AA7G213200 THI1 AALP_AA4G074700 AALP_AA8G485000 AALP_AA8G355100 AALP_AA8G261000 AALP_AA4G216100 AALP_AA5G130500 AALP_AA4G171900 AALP_AA3G175600 AALP_AA3G283300 AALP_AA7G196600 AALP_AA3G102500
AALP_AA3G245200 AALP_AA7G186300 AALP_AA1G210900 AALP_AA2G114400 AALP_AA7G277100 AALP_AA1G188800 AALP_AA1G181100 AALP_AA3G191900 AALP_AA4G200900 AALP_AA4G253900 AALP_AA1G306700 AALP_AA3G303300 AALP_AA3G325700 AALP_AA8G080300 AALP_AA6G291200 AALP_AA5G076100 AALP_AA3G279800 AALP_AA4G036600 TOP6A AALP_AA6G105800 AALP_AA6G208100 AALP_AA8G370600 AALP_AA6G213600 AALP_AA2G167500 AALP_AA5G258300
AALP_AA6G292900 AALP_AA8G339200 AALP_AA1G151100 AALP_AA2G203800 AALP_AA1G054700 AALP_AA1G067400 AALP_AA6G020700 AALP_AAs45999U001600 AALP_AA6G294700 AALP_AA2G000400 AALP_AA5G004800 AALP_AA6G101100 AALP_AA3G149100 AALP_AA3G192900 AALP_AA6G026400 AALP_AA8G284500 AALP_AA5G181400 AALP_AA3G289900 AALP_AA3G072600 AALP_AA2G019000 AALP_AA8G301300 AALP_AA8G471400 AALP_AA8G089700 AALP_AA1G236600 AALP_AA8G069000
AALP_AA1G169800 AALP_AA4G258300 AALP_AA8G181400 AALP_AA8G482800 AALP_AA5G196900 AALP_AA6G153900 AALP_AA3G184800 AALP_AA7G242700 AALP_AA3G220200 AALP_AA3G150500 AALP_AA3G036100 AALP_AA7G257600 AALP_AA5G195400 AALP_AA8G216000 AALP_AA1G133300 AALP_AA1G026800 AALP_AA8G015400 AALP_AA6G130700 AALP_AA8G307400 AALP_AA8G049600 AALP_AAs45999U001400 AALP_AA5G200800 AALP_AA8G422500 AALP_AA5G139200 AALP_AA8G284800
AALP_AA2G203900 AALP_AA8G349200 AALP_AA8G000200 AALP_AA3G085400 AALP_AA4G035400 AALP_AA5G273000 AALP_AA2G216800 AALP_AA1G172800 AALP_AA8G263800 AALP_AA2G207800 AALP_AA3G200600 AALP_AA6G178300 AALP_AA1G077300 AALP_AA1G242200 AALP_AA1G239200 AALP_AA3G027500 AALP_AA7G226100 AALP_AA2G126900 AALP_AAs43032U000200 AALP_AA8G241700 AALP_AA8G307500 AALP_AA1G201600 AALP_AA3G341600 AALP_AA7G181000 AALP_AA2G261400
AALP_AA3G199200 AALP_AA5G143900 AALP_AA4G077800 AALP_AA8G176700 AALP_AA6G128800 AALP_AA8G113000 AALP_AA5G124700 AALP_AA3G017800 AALP_AA4G058900 AALP_AA6G269200 AALP_AA3G273000 AALP_AA2G123900 AALP_AA7G182400 AALP_AA5G261700 PFK AALP_AA8G020400 AALP_AA4G109600 AALP_AA4G159400 AALP_AA4G007900 AALP_AA1G278500 AALP_AA2G177700 AALP_AA6G068000 AALP_AA6G042800 AALP_AA5G293200 AALP_AA3G126500
AALP_AA4G002800 AALP_AA4G184700 AALP_AA5G040900 AALP_AA4G067800 AALP_AA2G172800 AALP_AA4G023100 AALP_AA4G081600 AALP_AA1G039300 AALP_AA6G270900 AALP_AA7G111600 AALP_AA2G045800 AALP_AA5G084400 AALP_AA6G224300 AALP_AA3G362100 AALP_AA8G087000 AALP_AA6G327200 AALP_AA5G061600 AALP_AA1G024300 AALP_AA2G029600 AALP_AA3G297300 AALP_AA8G060500 AALP_AA8G218900 AALP_AA4G035300 AALP_AA7G270500 AALP_AA2G091200
AALP_AA8G301400 AALP_AA8G202800 AALP_AA2G123200 AALP_AA5G292600 AALP_AA3G102400 AALP_AA8G147100 AALP_AA8G147800 AALP_AA3G151100 AALP_AA4G235400 AALP_AA2G235000 AALP_AA1G221700 AALP_AA7G181100 AALP_AA6G020800 AALP_AA2G177800 AALP_AA5G140000 AALP_AA4G023400 AALP_AA8G078300 AALP_AA8G390300 AALP_AA8G381200 AALP_AA6G297000 AALP_AA3G109300 AALP_AA8G486600 AALP_AA1G290200 AALP_AAs58848U000200 AALP_AA8G202900
AALP_AA6G092600 AALP_AA6G146700 AALP_AA1G125900 AALP_AA8G247500 AALP_AA1G278400 AALP_AA3G342000 AALP_AA3G170600 AALP_AA1G010600 AALP_AA8G284900 AALP_AA1G248200 AALP_AA1G132600 AALP_AA5G238900 AALP_AA8G301700 AALP_AA1G255900 AALP_AA8G288400 AALP_AA6G255800 AALP_AA3G140900 AALP_AA8G365400 AALP_AA6G013500 AALP_AA6G090700 AALP_AA3G006100 AALP_AA3G135600 AALP_AA4G215500 AALP_AA7G056500 AALP_AA2G248400
AALP_AA2G099700 AALP_AA3G103700 AALP_AA8G132400 AALP_AA1G094300 AALP_AA8G221300 AALP_AA1G324500 AALP_AA8G395800 AALP_AA5G235400 AALP_AA3G073200 AALP_AA6G297400 AALP_AA1G218300 AALP_AA2G135500 AALP_AA3G117400 AALP_AA8G487100 AALP_AA1G325500 AALP_AA7G269900 AALP_AA3G326600 AALP_AA8G183100 AALP_AA3G081600 AALP_AA3G103000 AALP_AA8G010600 AALP_AA8G383400 AALP_AA4G247000 AALP_AA6G052100 AALP_AA1G078200
AALP_AA8G166500 AALP_AA1G007100 AALP_AA6G016300 AALP_AA3G284000 AALP_AA6G204500 AALP_AA4G109500 AALP_AA5G258200 AALP_AA1G137900 AALP_AA4G010800 AALP_AA1G083100 AALP_AA8G081300 AALP_AA8G052700 AALP_AA3G017900 AALP_AA1G079800 AALP_AA8G207700

Regulon: AALP_AA3G343500 targets
